L-methionine biosynthesis via de novo pathway in Martelella mediterranea

Class: Amino-acid biosynthesis. Proteins placed by automatic annotation (unreviewed entries).

Sub-pathway: L-homocysteine from O-succinyl-L-homoserine
Step 1 of 1. Genes: metZ (EDC90_101151, A0A4R3NS93)
  O-succinyl-L-homoserine + hydrogen sulfide = L-homocysteine + succinate [RHEA:27826]

Sub-pathway: L-homoserine from L-aspartate
Step 1 of 3: aspartate kinase (EC 2.7.2.4). Genes: EDC90_101082 (A0A4R3NUL6)
  L-aspartate + ATP = 4-phospho-L-aspartate + ADP [RHEA:23776]
Step 2 of 3: aspartate-semialdehyde dehydrogenase (EC 1.2.1.11). Genes: asd (EDC90_100754, A0A4R3NUE0)
  L-aspartate 4-semialdehyde + phosphate + NADP(+) = 4-phospho-L-aspartate + NADPH + H(+) [RHEA:24284]

Sub-pathway: L-methionine from L-homocysteine (MetH route)
Step 1 of 1: methionine synthase (EC 2.1.1.13). Genes: EDC90_102110 (A0A4R3NSX3)
  (6S)-5-methyl-5,6,7,8-tetrahydrofolate + L-homocysteine = (6S)-5,6,7,8-tetrahydrofolate + L-methionine [RHEA:11172]

Sub-pathway: O-acetyl-L-homoserine from L-homoserine
Step 1 of 1: homoserine O-acetyltransferase (EC 2.3.1.31). Genes: metAA (EDC90_100247, A0A4R3P1T9)
  L-homoserine + acetyl-CoA = O-acetyl-L-homoserine + CoA [RHEA:13701]

Not placed at a step:
Other members. Genes: EDC90_101871 (A0A4R3NQ75)
